L-leucine biosynthesis in Paracoccus subflavus

Class: Amino-acid biosynthesis. Proteins placed by automatic annotation (unreviewed entries).

Sub-pathway: L-leucine from 3-methyl-2-oxobutanoate
Step 1 of 4: 2-isopropylmalate synthase (EC 2.3.3.13). Genes: leuA (EYE42_04445, A0A4Q9G3S8)
  3-methyl-2-oxobutanoate + acetyl-CoA + H2O = (2S)-2-isopropylmalate + CoA + H(+) [RHEA:21524]
Step 2 of 4: 3-isopropylmalate dehydratase (EC 4.2.1.33). Genes: leuC (EYE42_14305, A0A4Q9FW05), leuD (EYE42_14315, A0A4Q9FXS1)
  (2R,3S)-3-isopropylmalate = (2S)-2-isopropylmalate [RHEA:32287]
Step 3 of 4: 3-isopropylmalate dehydrogenase (EC 1.1.1.85). Genes: leuB (EYE42_03550, A0A4Q9G3D3)
  (2R,3S)-3-isopropylmalate + NAD(+) = 4-methyl-2-oxopentanoate + CO2 + NADH [RHEA:32271]
Step 4 of 4: branched-chain-amino-acid transaminase (EC 2.6.1.42). Genes: ilvE (EYE42_10725, A0A4Q9G4F1)
  L-valine + 2-oxoglutarate = 3-methyl-2-oxobutanoate + L-glutamate [RHEA:24813]
  L-leucine + 2-oxoglutarate = 4-methyl-2-oxopentanoate + L-glutamate [RHEA:18321]
  L-isoleucine + 2-oxoglutarate = (S)-3-methyl-2-oxopentanoate + L-glutamate [RHEA:24801]
